ROS detoxification in Alistipes putredinis DSM 17216
Subsystem of AGORA2 Alistipes putredinis DSM 17216, a genome-scale metabolic model of Alistipes putredinis DSM 17216, version 2.01. It holds 3 reactions and 5 genes.

1. Superoxide Dismutase, EC 1.15.1.1
   2 H+ + 2 superoxide => Hydrogen peroxide + O2  (cytosol)
   Genes: g.1522.peg.2258
   KEGG R00275; MetaNetX MNXR104498

2. hydrogen peroxide reductase (thioredoxin), EC 1.11.1.7
   Hydrogen peroxide + Reduced thioredoxin => 2 H2O + Oxidized thioredoxin  (cytosol)
   Genes: g.1522.peg.617 or g.1522.peg.1112 or g.1522.peg.2077
   MetaNetX MNXR84323

3. Hydrogen-Peroxide:Hydrogen-Peroxide Oxidoreductase Ec:1.11.1.6
   2 Hydrogen peroxide => 2 H2O + O2  (cytosol)
   Genes: g.1522.peg.317
   MetaNetX MNXR1045